MapMan bin: Amino acid metabolism > degradation > branched-chain amino acid > isoleucine > 3-hydroxypropionate dehydrogenase
Species: Setaria viridis
Database: MapMan bin assignment (PLAZA 5.0)
Identifier: 4.2.7.7.1
Parent bin: Amino acid metabolism > degradation > branched-chain amino acid > isoleucine

Genes assigned to this bin (1):
- LOC117852602 (probable 3-hydroxyisobutyrate dehydrogenase, mitochondrial)
